N-acetylneuraminate degradation in Megasphaera paucivorans

Class: Amino-sugar metabolism. Proteins placed by automatic annotation (unreviewed entries).

Sub-pathway: D-fructose 6-phosphate from N-acetylneuraminate
Step 3 of 5: N-acylglucosamine-6-phosphate 2-epimerase (EC 5.1.3.9). Genes: SAMN05660299_01830 (A0A1G9XH70)
  an N-acyl-D-glucosamine 6-phosphate = an N-acyl-D-mannosamine 6-phosphate [RHEA:23932]
